Pathway: Valine, leucine and isoleucine degradation - Serratia sp. AS12
KEGG pathway srs00280
Organism: Serratia sp. AS12 (Prokaryotes > Bacteria > Enterobacteria > Serratia)
Derived from the reference map by orthology, which does not show that the pathway is active here.
Class: Metabolism > Amino acid metabolism

Reactions:
* L-Leucine <=> 4-Methyl-2-oxopentanoate. L-Leucine + 2-Oxoglutarate <=> 4-Methyl-2-oxopentanoate + L-Glutamate (R01090, EC 2.6.1.42). Catalysed by branched-chain amino acid aminotransferase: SerAS12_4298, SerAS12_4852.
* Enzyme N6-(dihydrolipoyl)lysine => Enzyme N6-(lipoyl)lysine. Enzyme N6-(dihydrolipoyl)lysine + NAD+ <=> Enzyme N6-(lipoyl)lysine + NADH + H+ (R07618, EC 1.8.1.4). Catalysed by dihydrolipoyl dehydrogenase: SerAS12_3301, SerAS12_4213, SerAS12_4872.
* (S)-Methylmalonyl-CoA <=> (R)-Methylmalonyl-CoA. (R)-Methylmalonyl-CoA <=> (S)-Methylmalonyl-CoA (R02765, EC 5.1.99.1). Catalysed by methylmalonyl-CoA/ethylmalonyl-CoA epimerase: SerAS12_2535.
* 2-Methylbut-2-enoyl-CoA => (2S,3S)-3-Hydroxy-2-methylbutanoyl-CoA. (2S,3S)-3-Hydroxy-2-methylbutanoyl-CoA <=> 2-Methylbut-2-enoyl-CoA + H2O (R04204, EC 4.2.1.17). Catalysed by enoyl-CoA hydratase: SerAS12_3149; 3-hydroxyacyl-CoA dehydrogenase / enoyl-CoA hydratase / 3-hydroxybutyryl-CoA epimerase: SerAS12_3570; 3-hydroxyacyl-CoA dehydrogenase / enoyl-CoA hydratase / 3-hydroxybutyryl-CoA epimerase / enoyl-CoA isomerase: SerAS12_0217.
* (2S,3S)-3-Hydroxy-2-methylbutanoyl-CoA <=> 2-Methylacetoacetyl-CoA. (2S,3S)-3-Hydroxy-2-methylbutanoyl-CoA + NAD+ <=> 2-Methylacetoacetyl-CoA + NADH + H+ (R04203, EC 1.1.1.35). Catalysed by 3-hydroxyacyl-CoA dehydrogenase / enoyl-CoA hydratase / 3-hydroxybutyryl-CoA epimerase: SerAS12_3570; 3-hydroxyacyl-CoA dehydrogenase / enoyl-CoA hydratase / 3-hydroxybutyryl-CoA epimerase / enoyl-CoA isomerase: SerAS12_0217.
* 2-Methylacetoacetyl-CoA => Propanoyl-CoA + Acetyl-CoA. Propanoyl-CoA + Acetyl-CoA <=> CoA + 2-Methylacetoacetyl-CoA (R00927, EC 2.3.1.16). Catalysed by acetyl-CoA acyltransferase: SerAS12_0216, SerAS12_3571.
* Acetyl-CoA <=> Acetoacetyl-CoA. 2 Acetyl-CoA <=> CoA + Acetoacetyl-CoA (R00238, EC 2.3.1.16). Catalysed by acetyl-CoA acyltransferase: SerAS12_0216, SerAS12_3571.
* 2-Methylprop-2-enoyl-CoA => (S)-3-Hydroxyisobutyryl-CoA. 2-Methylprop-2-enoyl-CoA + H2O <=> (S)-3-Hydroxyisobutyryl-CoA (R04224, EC 4.2.1.17). Catalysed by enoyl-CoA hydratase: SerAS12_3149; 3-hydroxyacyl-CoA dehydrogenase / enoyl-CoA hydratase / 3-hydroxybutyryl-CoA epimerase: SerAS12_3570; 3-hydroxyacyl-CoA dehydrogenase / enoyl-CoA hydratase / 3-hydroxybutyryl-CoA epimerase / enoyl-CoA isomerase: SerAS12_0217.
* 3-Methylcrotonyl-CoA <=> 3-Hydroxyisovaleryl-CoA. 3-Hydroxyisovaleryl-CoA <=> 3-Methylcrotonyl-CoA + H2O (R04137, EC 4.2.1.17). Catalysed by enoyl-CoA hydratase: SerAS12_3149; 3-hydroxyacyl-CoA dehydrogenase / enoyl-CoA hydratase / 3-hydroxybutyryl-CoA epimerase: SerAS12_3570; 3-hydroxyacyl-CoA dehydrogenase / enoyl-CoA hydratase / 3-hydroxybutyryl-CoA epimerase / enoyl-CoA isomerase: SerAS12_0217.
* L-Valine <=> 3-Methyl-2-oxobutanoic acid. L-Valine + 2-Oxoglutarate <=> 3-Methyl-2-oxobutanoic acid + L-Glutamate (R01214, EC 2.6.1.42). Catalysed by branched-chain amino acid aminotransferase: SerAS12_4298, SerAS12_4852.
* 2-Methyl-3-oxopropanoate => Propanoyl-CoA. 2-Methyl-3-oxopropanoate + CoA + NAD+ <=> Propanoyl-CoA + CO2 + NADH + H+ (R00922, EC 1.2.1.27). Catalysed by malonate-semialdehyde dehydrogenase (acetylating) / methylmalonate-semialdehyde dehydrogenase: SerAS12_4758.
* L-Isoleucine <=> (S)-3-Methyl-2-oxopentanoic acid. L-Isoleucine + 2-Oxoglutarate <=> (S)-3-Methyl-2-oxopentanoic acid + L-Glutamate (R02199, EC 2.6.1.42). Catalysed by branched-chain amino acid aminotransferase: SerAS12_4298, SerAS12_4852.
* L-3-Aminoisobutanoate <=> (S)-Methylmalonate semialdehyde. L-Alanine + (S)-Methylmalonate semialdehyde <=> Pyruvate + L-3-Aminoisobutanoate (R04187, EC 2.6.1.18). Catalysed by beta-alanine--pyruvate transaminase: SerAS12_0544.

Compounds on the reference map, across all species:
Acetyl-CoA; Thiamin diphosphate; Succinyl-CoA; Propanoyl-CoA; L-Leucine; 3-Methyl-2-oxobutanoic acid; Acetoacetate; L-Valine; 4-Methyl-2-oxopentanoate; Acetoacetyl-CoA; 2-Methyl-3-oxopropanoate; (S)-3-Hydroxy-3-methylglutaryl-CoA; L-Isoleucine; 2-Methylpropanoyl-CoA; (S)-3-Methyl-2-oxopentanoic acid; (S)-Methylmalonyl-CoA; (R)-3-Amino-2-methylpropanoate; (R)-Methylmalonyl-CoA; Methylmalonate; 3-Methylbutanoyl-CoA; 3-Methylcrotonyl-CoA; 3-Methylglutaconyl-CoA; L-3-Aminoisobutanoate; 2-Methylacetoacetyl-CoA; 2-Methylbut-2-enoyl-CoA; 2-Methylprop-2-enoyl-CoA; (2S,3S)-3-Hydroxy-2-methylbutanoyl-CoA; Branched chain fatty acid; 3-Hydroxyisovaleryl-CoA; (S)-3-Hydroxyisobutyryl-CoA; (S)-3-Hydroxyisobutyrate; (S)-Methylmalonate semialdehyde; Enzyme N6-(lipoyl)lysine; Enzyme N6-(dihydrolipoyl)lysine; 3-Methyl-1-hydroxybutyl-ThPP; [Dihydrolipoyllysine-residue (2-methylpropanoyl)transferase] S-(3-methylbutanoyl)dihydrolipoyllysine; 2-Methyl-1-hydroxypropyl-ThPP; [Dihydrolipoyllysine-residue (2-methylpropanoyl)transferase] S-(2-methylpropanoyl)dihydrolipoyllysine; 2-Methyl-1-hydroxybutyl-ThPP; [Dihydrolipoyllysine-residue (2-methylpropanoyl)transferase] S-(2-methylbutanoyl)dihydrolipoyllysine; (S)-2-Methylbutanoyl-CoA; 3-Hydroxyisovalerate

Related pathways:
* Citrate cycle (TCA cycle); Pyrimidine metabolism; Valine, leucine and isoleucine biosynthesis; Propanoate metabolism; Terpenoid backbone biosynthesis
